RNA biosynthesis > DNA-dependent RNA polymerase (Pol) complexes > Pol I catalytic components > subunit 1
Lonicera japonica, MapMan bin assignment (PLAZA 5.0)

Identifier: 15.1.1.1
Parent bin: RNA biosynthesis > DNA-dependent RNA polymerase (Pol) complexes > Pol I catalytic components

Genes assigned to this bin (1):
- Lj7A597G62
